Pantothenate/CoA biosynthesis in Candidatus Dadabacteria bacterium

Genome GCA_014075295.1 (Other_Bacteria); 7 of 13 orthologous groups present.

- PanB, Ketopantoate hydroxymethyltransferase (COG0413; EC 2.1.2.11): GKS04_05815 (QMU56629.1, 272 aa)
  (6R)-5,10-methylene-5,6,7,8-tetrahydrofolate + 3-methyl-2-oxobutanoate + H2O = 2-dehydropantoate + (6S)-5,6,7,8-tetrahydrofolate
- PanE, Ketopantoate reductase (COG1893; EC 1.1.1.169): GKS04_03040 (QMU56148.1, 377 aa)
  (R)-pantoate + NADP(+) = 2-dehydropantoate + NADPH + H(+)
- PanD, Aspartate 1-decarboxylase (COG0853; EC 4.1.1.11): GKS04_05805 (QMU56628.1, 133 aa)
  L-aspartate + H(+) = beta-alanine + CO2
- PanC, Pantothenate synthetase (pantoate--beta-alanine ligase, AMP-forming) (COG0414; EC 6.3.2.1): GKS04_05810 (QMU56719.1, 270 aa)
  (R)-pantoate + beta-alanine + ATP = (R)-pantothenate + AMP + diphosphate + H(+)
- CoaBC, Phosphopantothenoylcysteine synthetase (COG0452; EC 4.1.1.36;EC 6.3.2.5): GKS04_01855 (QMU55934.1, 410 aa)
  N-[(R)-4-phosphopantothenoyl]-L-cysteine + H(+) = (R)-4'-phosphopantetheine + CO2; (R)-4'-phosphopantothenate + L-cysteine + CTP = N-[(R)-4-phosphopantothenoyl]-L-cysteine + CMP + diphosphate + H(+)
- CoaD, Phosphopantetheine adenylyltransferase (COG0669; EC 2.7.7.3): GKS04_04745 (QMU56448.1, 161 aa)
  (R)-4'-phosphopantetheine + ATP + H(+) = 3'-dephospho-CoA + diphosphate
- CoaE, Dephospho-CoA kinase (COG0237; EC 2.7.1.24): GKS04_00850 (QMU55744.1, 196 aa)
  3'-dephospho-CoA + ATP = ADP + CoA + H(+)
Not found in this genome: GadA (COG0076), aPPS (COG1701), CoaA (COG1072), PanK (COG5146), PoK (COG1829), CAB4 (COG1019)
